A KEGG organism pathway
Organism: Bison bison bison (American bison) (Eukaryotes > Animals > Mammals > Artiodactyla)
Genes are placed on KEGG's reference pathway by orthology. The organism may not use every step.

## Interactions and regulation (reference wiring, genes placed by orthology)
  Key: -> activation, -| inhibition, => induced expression, =| repressed expression, --- binding, -+- dissociation, ..> indirect effect, -/- lost interaction, ... state change.
  104992400 [MHC2] group (104992400 [MHC2], 104992401 [MHC2], 104992404 [MHC2], 104992405 [MHC2], 104992406 [MHC2], 104994876 [MHC2], 104994877 [MHC2], 104994878 [MHC2], 104994880 [MHC2], 104994886 [MHC2], 104994887 [MHC2], 104994891 [MHC2], 104998661 [MHC2]) -> 104983199 [TRBV]/104999482 [TRBV]
  CD40LG -> CD40

## Genes
  TNF (104983770): tumor necrosis factor isoform X1 [K03156]
  CD40 (104985052): tumor necrosis factor receptor superfamily member 5 isoform X1 [K03160]
  CD40LG (104998211): CD40 ligand [K03161]
  105005553: interleukin 3 [K04736]
  IL5 (105005561): interleukin-5 [K05428]
  IL4 (105005564): interleukin-4 [K05430]
  IL9 (104991928): interleukin-9 [K05432]
  IL13 (105005563): interleukin-13 [K05435]
  IL10 (104998829): interleukin-10 [K05443]
  104992400: SLA class II histocompatibility antigen, DQ haplotype D alpha chain-like [K06752]
  104992401: DLA class II histocompatibility antigen, DR-1 beta chain-like [K06752]
  104992404: HLA class II histocompatibility antigen, DRB1-1 beta chain-like isoform X1 [K06752]
  104992405: HLA class II histocompatibility antigen, DR alpha chain [K06752]
  104992406: boLa class II histocompatibility antigen, DQB*0101 beta chain-like [K06752]
  104994876: DLA class II histocompatibility antigen, DR-1 beta chain-like isoform X1 [K06752]
  104994877: SLA class II histocompatibility antigen, DQ haplotype D alpha chain-like isoform X1 [K06752]
  104994878: rano class II histocompatibility antigen, A beta chain-like isoform X1 [K06752]
  104994880: HLA class II histocompatibility antigen, DO beta chain isoform X1 [K06752]
  104994886: HLA class II histocompatibility antigen, DM beta chain [K06752]
  104994887: HLA class II histocompatibility antigen, DM alpha chain [K06752]
  104994891: HLA class II histocompatibility antigen, DO alpha chain [K06752]
  104998661: HLA class II histocompatibility antigen, DQ alpha 2 chain-like [K06752]
  FCER1G (104984070): high affinity immunoglobulin epsilon receptor subunit gamma [K07983]
  FCER1A (104993542): high affinity immunoglobulin epsilon receptor subunit alpha isoform X1 [K08089]
  MS4A2 (104991299): high affinity immunoglobulin epsilon receptor subunit beta isoform X1 [K08090]
  104983199: T-cell receptor beta chain V region [K10785]
  104999482: T-cell receptor beta chain V region [K10785]
  105003995: C-C motif chemokine 11 [K16597]

Name of this pathway: Asthma - Bison bison bison (American bison)
KEGG pathway bbis05310
Class: Human Diseases > Immune disease
